D-glycero-D-manno-heptose 7-phosphate biosynthesis in Aquicella siphonis

Class: Carbohydrate biosynthesis. Proteins placed by automatic annotation (unreviewed entries).

Sub-pathway: D-glycero-alpha-D-manno-heptose 7-phosphate and D-glycero-beta-D-manno-heptose 7-phosphate from sedoheptulose 7-phosphate
Step 1 of 1: D-sedoheptulose-7-phosphate isomerase (EC 5.3.1.28). Genes: gmhA_2 (AQUSIP_18130, A0A5E4PHJ7), gmhA_1 (AQUSIP_16690, A0A5E4PIT2)
  2 D-sedoheptulose 7-phosphate = D-glycero-alpha-D-manno-heptose 7-phosphate + D-glycero-beta-D-manno-heptose 7-phosphate [RHEA:27489]
